A KEGG organism pathway
Organism: Mucilaginibacter jinjuensis (Prokaryotes > Bacteria > Bacteroidota > Mucilaginibacter)
The steps and any description are KEGG's general ones. This genome's genes are matched to them by orthology.

Reaction sequence 1 (genes listed for only part of it):
1. Pyruvate => (R)-2-Methylmalate. Reaction R07399. No gene is listed for this step.
2. (R)-2-Methylmalate <=> 2-Methylmaleate. (R)-2-Methylmalate <=> 2-Methylmaleate + H2O (R03896, EC 4.2.1.35). Catalysed by 3-isopropylmalate/(R)-2-methylmalate dehydratase large subunit: leuC (PQO05_21560); 3-isopropylmalate/(R)-2-methylmalate dehydratase small subunit: leuD (PQO05_21565).
3. 2-Methylmaleate <=> D-erythro-3-Methylmalate. 2-Methylmaleate + H2O <=> D-erythro-3-Methylmalate (R03898, EC 4.2.1.35). Catalysed by 3-isopropylmalate/(R)-2-methylmalate dehydratase large subunit: leuC; 3-isopropylmalate/(R)-2-methylmalate dehydratase small subunit: leuD.
4. D-erythro-3-Methylmalate <=> 2-Oxobutanoate. 2-Oxobutanoate + CO2 + NADH + H+ <=> D-erythro-3-Methylmalate + NAD+ (R00994, EC 1.1.1.85). Catalysed by 3-isopropylmalate dehydrogenase: leuB (PQO05_21575).

Further reactions:
Pyruvate => (S)-2-Acetolactate. (S)-2-Acetolactate + CO2 <=> 2 Pyruvate (R00226, EC 2.2.1.6). Catalysed by acetolactate synthase I/II/III large subunit: ilvB (PQO05_21545); acetolactate synthase I/III small subunit: ilvN (PQO05_21550).
Itaconate <=> Itaconyl-CoA. ATP + Itaconate + CoA <=> ADP + Orthophosphate + Itaconyl-CoA (R02404, EC 6.2.1.5). Catalysed by succinyl-CoA synthetase alpha subunit: sucD (PQO05_03890); succinyl-CoA synthetase beta subunit: sucC (PQO05_17420).

The pathway described above: C5-Branched dibasic acid metabolism - Mucilaginibacter jinjuensis
KEGG pathway mjj00660
Class: Metabolism > Carbohydrate metabolism
